Fatty acid biosynthesis in Aminivibrio pyruvatiphilus

Class: Lipid metabolism. Proteins placed by automatic annotation (unreviewed entries).

Member: beta-ketoacyl-[acyl-carrier-protein] synthase III (EC 2.3.1.180). Genes: fabH (C8D99_10428, A0A4R8M8E6)
  malonyl-[ACP] + acetyl-CoA + H(+) = 3-oxobutanoyl-[ACP] + CO2 + CoA [RHEA:12080]
Member: 3-oxoacyl-[acyl-carrier-protein] reductase (EC 1.1.1.100). Genes: C8D99_10425 (A0A4R8MC63)
  a (3R)-hydroxyacyl-[ACP] + NADP(+) = a 3-oxoacyl-[ACP] + NADPH + H(+) [RHEA:17397]
Member: beta-ketoacyl-[acyl-carrier-protein] synthase I (EC 2.3.1.41); beta-ketoacyl-[acyl-carrier-protein] synthase II (EC 2.3.1.179). Genes: C8D99_10423 (A0A4R8MD72)
  a fatty acyl-[ACP] + malonyl-[ACP] + H(+) = a 3-oxoacyl-[ACP] + holo-[ACP] + CO2 [RHEA:22836]
  (9Z)-hexadecenoyl-[ACP] + malonyl-[ACP] + H(+) = 3-oxo-(11Z)-octadecenoyl-[ACP] + holo-[ACP] + CO2 [RHEA:55040]
Other members. Genes: acpP (C8D99_10424, A0A4R8MDB1)
